One subsystem of 16bestgem Saccharina japonica, a genome-scale metabolic model of Saccharina japonica: 3 reactions and 3 genes.

reaction | equation | compartment | EC | gene rule | PMID
L-Arginine carboxy-lyase | L-arginine + H+ => CO2 + agmatine | cytosol | - | SJ12405 | -
Agmatine iminohydrolase | H2O + agmatine => ammonium + N-carbamoylputrescine | cytosol | - | SJ16434 | -
N-Carbamoylputrescine amidohydrolase | 2 H+ + N-carbamoylputrescine + H2O => putrescine + CO2 + ammonium | cytosol | - | SJ06121 | -

Genes: SJ16434, SJ12405, SJ06121

Subsystem: putrescine biosynthesis II